A KEGG organism pathway
Organism: Mus musculus (house mouse) (Eukaryotes > Animals > Mammals > Rodents)

Interactions and regulation:
* Key: -> activation, -| inhibition, => induced expression, =| repressed expression, --- binding, -+- dissociation, ..> indirect effect, -/- lost interaction, ... state change.
* Fcgr4 -> Syk
* Syk -> Map3k7
* Map3k7 -> Map2k1/Map2k2 (phosphorylation)
* Map2k1/Map2k2 -> Mapk1/Mapk3 (phosphorylation)
* Mapk1/Mapk3 -> the complex of Cybb + Cyba + Ncf1 + Ncf2 + Rac1/Rac2 + Ncf4 (indirect effect)
* the complex of Cybb + Cyba + Ncf1 + Ncf2 + Rac1/Rac2 + Ncf4 -> Hydrogen peroxide/Superoxide
* Hydrogen peroxide/Superoxide -> Elane (indirect effect)
* Elane ... Elane
* Raf1 -> Map2k1/Map2k2 (phosphorylation)
* Tlr7/Tlr8 -> the complex of Cybb + Cyba + Ncf1 + Ncf2 + Rac1/Rac2 + Ncf4 (indirect effect)
* 12-O-Tetradecanoylphorbol 13-acetate -> Prkca/Prkcb/Prkcg (indirect effect)
* Prkca/Prkcb/Prkcg -> Atg7
* Prkca/Prkcb/Prkcg -> the complex of Cybb + Cyba + Ncf1 + Ncf2 + Rac1/Rac2 + Ncf4 (indirect effect)
* Src -> Fcgr1; Fcgr3; Itgam/Itgb2/Itgb2l; Itgal/Itgb2/Itgb2l; Clec7a; Itgam; Cr1l; C5ar1
* Fcgr3 --- Syk
* Syk -> Plcb1 group (Plcb1, Plcb2, Plcb3, Plcb4, Plcg1, Plcg2); Pik3ca group (Pik3ca, Pik3cd, Pik3r1, Pik3r2, Pik3r3, Pik3cb)
* Syk -> Mapk1/Mapk3 (indirect effect)
* Plcb1 group -> Diacylglycerol; D-myo-Inositol 1,4,5-trisphosphate
* Diacylglycerol -> Prkca/Prkcb/Prkcg
* D-myo-Inositol 1,4,5-trisphosphate -> Calcium cation (indirect effect)
* Calcium cation -> Padi4 (indirect effect)
* Padi4 ... Padi4
* Pik3ca group -> Phosphatidylinositol-3,4,5-trisphosphate
* Phosphatidylinositol-3,4,5-trisphosphate -> Akt1/Akt2/Akt3; Nfkb1/Rela
* Akt1/Akt2/Akt3 -> Mtor (indirect effect)
* Mtor -> Atg7 (indirect effect)
* Clec7a --- Syk
* Itgal/Itgb2/Itgb2l --- Syk
* Itgam/Itgb2/Itgb2l --- Syk
* C5ar1 --- Syk
* C5ar1 -> Calcium cation (indirect effect)
* Cr1l --- Syk
* Cr1l -> Calcium cation (indirect effect)
* Itgam --- Syk
* Itgam -> Calcium cation (indirect effect)
* Ppif group (Ppif, Slc25a4, Slc25a5, Vdac1, Vdac2, Vdac3, Slc25a31) -> Hydrogen peroxide/Superoxide (indirect effect)
* Mpo ... Mpo
* beta-D-Glucan -> Itgam/Itgb2/Itgb2l; Itgal/Itgb2/Itgb2l
* beta-D-Glucan -> Clec7a
* Mannan -> Itgam/Itgb2/Itgb2l; Itgal/Itgb2/Itgb2l
* Formylmethionyl-leucyl-phenylalanine methyl ester -> Fpr2 group (Fpr2, Fpr1, Fpr3, Fpr-rs3, Fpr-rs4, Fpr-rs6, Fpr-rs7)
* Fpr2 group -> Plcb1 group; Pik3ca group (indirect effect)
* C3 -> Itgam
* C3 -> Cr1l
* Hc -> C5ar1
* Lipopolysaccharide -> Tlr2; Tlr4
* Tlr4 -> Mapk11 group (Mapk11, Mapk13, Mapk14, Mapk12) (indirect effect)
* Tlr2 -> Mapk1/Mapk3 (indirect effect)
* the complex of Itga2b + Itgb3 --- Fgb/Fga/Fgg
* Fgb/Fga/Fgg --- Itgam/Itgb2/Itgb2l
* Gm38574/Hmgb1/Gm5396 -> Tlr2; Tlr4
* Vwf --- Itgam/Itgb2/Itgb2l
* Casp4 -> Gsdmd
* Selp -> Selplg
* Gm38574/Hmgb1/Gm5396 -> Ager
* Casp1 -> Gsdmd

Genes:
* H2ab1 (100039319): histone H2A [K11251]
* H4c17 (100041230): histone H4 [K11254]
* H2al2b (100042840): histone variant H2al2-like [K11251]
* H2al1a (100042922): histone H2A-like 1 [K11251]
* H2al1b (100042927): histone cluster 2 family member [K11251]
* H2al1c (100042929): histone cluster 2 family member [K11251]
* H2al1d (100042931): histone cluster 2 family member [K11251]
* H2al1f (100042939): histone cluster 2 family member [K11251]
* H2al1g (100042943): histone cluster 2 family member [K11251]
* H2al1h (100042944): histone cluster 2 family member [K11251]
* H2al1i (100042946): histone cluster 2 family member [K11251]
* Gm38574 (102641752): high mobility group protein B1-like [K10802]
* Gm6749 (105242736): histone H3.3A-like [K11253]
* Ppif (105675): peptidyl-prolyl cis-trans isomerase F, mitochondrial precursor [K09565; EC 5.2.1.8]
* Hat1 (107435): histone acetyltransferase type B catalytic subunit [K11303; EC 2.3.1.48]
* Fgb (110135): fibrinogen beta chain preproprotein [K03904]
* Raf1 (110157): RAF proto-oncogene serine/threonine-protein kinase isoform 1 [K04366; EC 2.7.11.1]
* Actb (11461): actin, cytoplasmic 1 [K05692]
* Actg1 (11465): actin, cytoplasmic 2 isoform 1 [K05692]
* Gm47655 (115488119): histone H3.3A-like [K11253]
* Gm44180 (115490335): histone H3.3A-like [K11253]
* Ager (11596): advanced glycosylation end product-specific receptor isoform a precursor [K19722]
* Akt1 (11651): RAC-alpha serine/threonine-protein kinase isoform 1 [K04456; EC 2.7.11.1]
* Akt2 (11652): RAC-beta serine/threonine-protein kinase [K04456; EC 2.7.11.1]
* Slc25a4 (11739): ADP/ATP translocase 1 [K05863]
* Slc25a5 (11740): ADP/ATP translocase 2 [K05863]
* C3 (12266): complement C3 preproprotein [K03990]
* C5ar1 (12273): C5a anaphylatoxin chemotactic receptor 1 [K04010]
* Casp1 (12362): caspase-1 [K01370; EC 3.4.22.36]
* Casp4 (12363): caspase-4 isoform 1 [K04394; EC 3.4.22.57, 3.4.22.64]
* Clcn3 (12725): H(+)/Cl(-) exchange transporter 3 isoform g [K05012]
* Clcn4 (12727): H(+)/Cl(-) exchange transporter 4 isoform 1 [K05012]
* Clcn5 (12728): H(+)/Cl(-) exchange transporter 5 isoform 2 [K05012]
* Camp (12796): cathelicidin antimicrobial peptide precursor [K13916]
* Cr1l (12946): complement component receptor 1-like protein isoform 2 [K04011]
* Ctsg (13035): cathepsin G preproprotein [K01319; EC 3.4.21.20]
* Cyba (13057): cytochrome b-245 light chain isoform 1 [K08009]
* Cybb (13058): cytochrome b-245 heavy chain [K21421; EC 1.-.-.-]
* Fcgr1 (14129): high affinity immunoglobulin gamma Fc receptor I precursor [K06498]
* Fcgr3 (14131): low affinity immunoglobulin gamma Fc region receptor III isoform 2 precursor [K06472]
* Fga (14161): fibrinogen alpha chain isoform 1 preproprotein [K03903]
* Fpr2 (14289): formyl peptide receptor 2 [K04173]
* Fpr-rs3 (14290): formyl peptide receptor-related sequence 3 [K04173]
* Fpr-rs4 (14291): formyl peptide receptor-related sequence 4 [K04173]
* Fpr1 (14293): fMet-Leu-Phe receptor [K04172]
* Fpr3 (14294): formyl peptide receptor-related sequence 1 [K04173]
* Gp1ba (14723): platelet glycoprotein Ib alpha chain precursor [K06261]
* H3c14 (15077): histone H3.2 [K11253]
* H3f3a (15078): histone H3.3 [K11253]
* H3f3b (15081): histone H3.3 [K11253]
* Hc (15139): complement C5 preproprotein [K03994]
* Hdac2 (15182): histone deacetylase 2 [K06067; EC 3.5.1.98]
* Hdac3 (15183): histone deacetylase 3 [K11404; EC 3.5.1.98]
* Hdac5 (15184): histone deacetylase 5 isoform 1 [K11406; EC 3.5.1.98]
* Hdac6 (15185): histone deacetylase 6 isoform 2 [K11407; EC 3.5.1.98]
* H2ac18 (15267): histone H2A type 2-A [K11251]
* H2ax (15270): histone H2AX [K11251]
* Hmgb1 (15289): high mobility group protein B1 [K10802]
* Itga2b (16399): integrin alpha-IIb precursor [K06476]
* Itgal (16408): integrin alpha-L isoform 1 precursor [K05718]
* Itgam (16409): integrin alpha-M isoform 1 precursor [K06461]
* Itgb2 (16414): integrin beta-2 isoform 1 precursor [K06464]
* Itgb2l (16415): integrin beta-2-like protein precursor [K06464]
* Itgb3 (16416): integrin beta-3 precursor [K06493]
* Tlr7 (170743): toll-like receptor 7 isoform a precursor [K05404]
* Tlr8 (170744): toll-like receptor 8 isoform 1 precursor [K10170]
* Hdac10 (170787): polyamine deacetylase HDAC10 isoform 1 [K18671; EC 3.5.1.98]
* Mpo (17523): myeloperoxidase precursor [K10789; EC 1.11.2.2]
* Ncf1 (17969): neutrophil cytosol factor 1 isoform b [K08011]
* Ncf2 (17970): neutrophil cytosol factor 2 isoform 1 [K08010]
* Ncf4 (17972): neutrophil cytosol factor 4 isoform 1 [K08012]
* Nfkb1 (18033): nuclear factor NF-kappa-B p105 subunit isoform 1 [K02580]
* Padi4 (18602): protein-arginine deiminase type-4 [K24669; EC 3.5.3.15]
* Pik3ca (18706): phosphatidylinositol 4,5-bisphosphate 3-kinase catalytic subunit alpha isoform [K00922; EC 2.7.1.153]
* Pik3cd (18707): phosphatidylinositol 4,5-bisphosphate 3-kinase catalytic subunit delta isoform isoform a [K00922; EC 2.7.1.153]
* Pik3r1 (18708): phosphatidylinositol 3-kinase regulatory subunit alpha isoform 2 [K02649]
* Pik3r2 (18709): phosphatidylinositol 3-kinase regulatory subunit beta isoform 1 [K02649]
* Pik3r3 (18710): phosphatidylinositol 3-kinase regulatory subunit gamma isoform 1 [K02649]
* Prkca (18750): protein kinase C alpha type [K02677; EC 2.7.11.13]
* Prkcb (18751): protein kinase C beta type isoform 2 [K02677, K19662; EC 2.7.11.13, 2.7.11.13]
* Prkcg (18752): protein kinase C gamma type isoform 1 [K19663; EC 2.7.11.13]
* Plcb1 (18795): 1-phosphatidylinositol 4,5-bisphosphate phosphodiesterase beta-1 isoform 1 [K05858; EC 3.1.4.11]
* Plcb2 (18796): 1-phosphatidylinositol 4,5-bisphosphate phosphodiesterase beta-2 isoform a [K05858; EC 3.1.4.11]
* Plcb3 (18797): 1-phosphatidylinositol 4,5-bisphosphate phosphodiesterase beta-3 isoform a [K05858; EC 3.1.4.11]
* Plcb4 (18798): 1-phosphatidylinositol 4,5-bisphosphate phosphodiesterase beta-4 isoform a [K05858; EC 3.1.4.11]
* Plcg1 (18803): 1-phosphatidylinositol 4,5-bisphosphate phosphodiesterase gamma-1 [K01116; EC 3.1.4.11]
* Mapk11 (19094): mitogen-activated protein kinase 11 [K04441; EC 2.7.11.24]
* Rac1 (19353): ras-related C3 botulinum toxin substrate 1 isoform 2 [K04392]
* Rac2 (19354): ras-related C3 botulinum toxin substrate 2 [K07860]
* Rela (19697): transcription factor p65 isoform 1 [K04735]
* Selp (20344): P-selectin precursor [K06496]
* Selplg (20345): P-selectin glycoprotein ligand 1 precursor [K06544]
* Src (20779): proto-oncogene tyrosine-protein kinase Src isoform 2 [K05704; EC 2.7.10.2]
* Hdac4 (208727): histone deacetylase 4 [K11406; EC 3.5.1.98]
* Syk (20963): tyrosine-protein kinase SYK [K05855; EC 2.7.10.2]
* Tlr4 (21898): toll-like receptor 4 precursor [K10160]
* Vdac1 (22333): voltage-dependent anion-selective channel protein 1 isoform 1 [K05862]
* Vdac2 (22334): voltage-dependent anion-selective channel protein 2 [K15040]
* Vdac3 (22335): voltage-dependent anion-selective channel protein 3 isoform 2 [K15041]
* Vwf (22371): von Willebrand factor precursor [K03900]
* Hdac11 (232232): histone deacetylase 11 [K11418; EC 3.5.1.98]
* H2aj (232440): histone H2A.J [K11251]
* Plcg2 (234779): 1-phosphatidylinositol 4,5-bisphosphate phosphodiesterase gamma-2 [K05859; EC 3.1.4.11]
* H2al1j (236663): histone cluster 2 family member [K11251]
* Akt3 (23797): RAC-gamma serine/threonine-protein kinase [K04456; EC 2.7.11.1]
* Tlr2 (24088): toll-like receptor 2 precursor [K10159]
* Fcgr4 (246256): low affinity immunoglobulin gamma Fc region receptor III-A precursor [K06463]
* H3c7 (260423): histone H3.2 [K11253]
* Map2k1 (26395): dual specificity mitogen-activated protein kinase kinase 1 isoform 1 [K04368; EC 2.7.12.2]
* Map2k2 (26396): dual specificity mitogen-activated protein kinase kinase 2 isoform 1 [K04369; EC 2.7.12.2]
* Map3k7 (26409): mitogen-activated protein kinase kinase kinase 7 isoform A [K04427; EC 2.7.11.25]
* Mapk1 (26413): mitogen-activated protein kinase 1 [K04371; EC 2.7.11.24]
* Mapk13 (26415): mitogen-activated protein kinase 13 [K04441; EC 2.7.11.24]
* Mapk14 (26416): mitogen-activated protein kinase 14 isoform 1 [K04441; EC 2.7.11.24]
* Mapk3 (26417): mitogen-activated protein kinase 3 [K04371; EC 2.7.11.24]
* Macroh2a1 (26914): core histone macro-H2A.1 isoform 3 [K11251]
* Mapk12 (29857): mitogen-activated protein kinase 12 isoform 1 [K04441; EC 2.7.11.24]
* H3c3 (319148): histone H3.2 [K11253]
* H3c4 (319149): histone H3.2 [K11253]
* H3c2 (319150): histone H3.2 [K11253]
* H3c6 (319151): histone H3.2 [K11253]
* H3c10 (319152): histone H3.1 [K11253]
* H3c11 (319153): histone H3.1 [K11253]
* H3c13 (319154): histone H3.2 [K11253]
* H4c3 (319155): histone H4 [K11254]
* H4c4 (319156): histone H4 [K11254]
* H4c6 (319157): histone H4 [K11254]
* H4c9 (319158): histone H4 [K11254]
* H4c11 (319159): histone H4 [K11254]
* H4c12 (319160): histone H4 [K11254]
* H4c18 (319161): histone H4 [K11254]
* H2ac25 (319162): histone H2A type 3 [K11251]
* H2ac1 (319163): histone cluster 1, H2aa [K11251]
* H2ac6 (319164): histone H2A type 1-C [K11251]
* H2ac7 (319165): histone H2A type 1-D [K11251]
* H2ac8 (319166): histone H2A type 1-E [K11251]
* H2ac11 (319167): histone H2A type 1-G [K11251]
* H2ac12 (319168): histone H2A type 1-H [K11251]
* H2ac15 (319169): histone H2A type 1-K [K11251]
* H2ac22 (319170): histone H2A type 1-N [K11251]
* H2ac24 (319171): histone H2A type 1-P [K11251]
* H2ac4 (319172): histone H2A type 1-B [K11251]
* H2ac10 (319173): histone H2A type 1-F [K11251]
* H2ac20 (319176): histone H2A type 2-C [K11251]
* H2bc1 (319177): histone H2B type 1-A [K11252]
* H2bc3 (319178): histone H2B type 1-B [K11252]
* H2bc6 (319179): histone H2B type 1-C/E/G [K11252]
* H2bc7 (319180): histone H2B type 1-F/J/L [K11252]
* H2bc8 (319181): histone H2B type 1-C/E/G [K11252]
* H2bc9 (319182): histone H2B type 1-H [K11252]
* H2bc11 (319183): histone H2B type 1-F/J/L [K11252]
* H2bc12 (319184): histone H2B type 1-K [K11252]
* H2bc13 (319185): histone H2B type 1-F/J/L [K11252]
* H2bc14 (319186): histone H2B type 1-M [K11252]
* H2bc15 (319187): histone H2B type 1-F/J/L [K11252]
* H2bc22 (319188): histone H2B type 1-P isoform 2 [K11252]
* H2bc18 (319189): histone H2B type 2-B [K11252]
* H2bc21 (319190): histone H2B type 2-E [K11252]
* H2ac13 (319191): histone H2A type 1-I [K11251]
* H2ac19 (319192): histone H2A type 2-A [K11251]
* H4c16 (320332): histone H4 [K11254]
* Fpr-rs6 (321020): formyl peptide receptor-related sequence 6 [K04173]
* Fpr-rs7 (321021): formyl peptide receptor-related sequence 7 [K04173]
* H4c1 (326619): histone H4 [K11254]
* H4c2 (326620): histone H4 [K11254]
* H2al1o (333452): uncharacterized protein LOC333452 [K11251]
* H3c1 (360198): histone H3.1 [K11253]
* H2bc26 (382522): histone H2B type 3-B [K11252]
* H3f4 (382523): uncharacterized protein LOC382523 [K11253]
* H2al3 (385317): uncharacterized protein LOC385317 [K11251]
* H2al1n (385328): uncharacterized protein LOC385328 [K11251]
* Gm5396 (385454): high mobility group protein B1-like [K10802]
* Macroh2a2 (404634): core histone macro-H2A.2 [K11251]
* Hdac1 (433759): histone deacetylase 1 [K06067; EC 3.5.1.98]
* Elane (50701): neutrophil elastase precursor [K01327; EC 3.4.21.37]
* H2az1 (51788): histone H2A.Z isoform 1 [K11251]
* H2al1k (547154): histone cluster 2 family member [K11251]
* H2al1e (547160): histone cluster 2 family member [K11251]
* H2al2c (547210): histone variant H2al2-like [K11251]
* Hdac7 (56233): histone deacetylase 7 isoform 4 [K11408; EC 3.5.1.98]
* Clec7a (56644): C-type lectin domain family 7 member A isoform 2 [K10074]
* Mtor (56717): serine/threonine-protein kinase mTOR [K07203; EC 2.7.11.1]
* H2ac21 (621893): histone H2A type 2-B [K11251]
* H2ab2 (624153): histone H2A [K11251]
* H2ab3 (624957): H2A histone family, member B3 [K11251]
* H3f3c (625328): uncharacterized protein LOC625328 [K11253]
* Aqp9 (64008): aquaporin-9 isoform 1 [K09877]
* H2ac23 (665433): histone H2A type 1-O [K11251]
* H2bc23 (665596): H2b histone family, member A isoform 2 [K11252]
* H2bc24 (665622): histone cluster 1 H2br isoform 2 [K11252]
* H3f5 (667250): uncharacterized protein LOC667250 [K11253]
* H2bc4 (68024): histone H2B type 1-C/E/G [K11252]
* H2al2a (68231): histone H2A-Bbd type 1 [K11251]
* Gsdmd (69146): gasdermin-D [K20917]
* H2bl1 (69382): histone H2B variant L1 [K11252]
* H4c8 (69386): histone H4 [K11254]
* H2bw2 (69389): histone variant H2bl2 [K11252]
* Hdac8 (70315): histone deacetylase 8 isoform 1 [K11405; EC 3.5.1.98]
* Slc25a31 (73333): ADP/ATP translocase 4 [K05863]
* Atg7 (74244): ubiquitin-like modifier-activating enzyme ATG7 isoform 2 [K08337]
* Pik3cb (74769): phosphatidylinositol 4,5-bisphosphate 3-kinase catalytic subunit beta isoform [K00922; EC 2.7.1.153]
* H2al1m (76383): histone variant H2al1 [K11251]
* H2az2 (77605): histone H2A.V isoform 1 [K11251]
* H2bc27 (78303): H2B.U histone 2 [K11252]
* Hdac9 (79221): histone deacetylase 9 isoform 1 [K11409; EC 3.5.1.98]
* H3c15 (97114): histone H3.2 [K11253]
* H4c14 (97122): histone H4 [K11254]
* H3c8 (97908): histone H3.1 [K11253]
* Fgg (99571): fibrinogen gamma chain isoform 1 precursor [K03905]

This pathway is Neutrophil extracellular trap formation - Mus musculus (house mouse).
KEGG pathway mmu04613
Class: Organismal Systems > Immune system

Neutrophils play a central role in innate immune defense. One of the mechanisms of neutrophil action is the formation of neutrophil extracellular traps (NETs), the extracellular structures composed of chromatin coated with histones, proteases and granular and cytosolic proteins that help catch and kill microorganisms. NETs are formed by a process known as "NETosis" that can be triggered by microorganisms and endogenous stimuli, such as damage-associated molecular patterns and immune complexes, and involves activation in most cases of nicotinamide adenine dinucleotide phosphate (NADPH)-oxidase, which produces reactive oxygen species (ROS). Recent study has reported that there are two different mechanisms of NETosis, including a lytic NETosis and a vital NETosis. Lytic NETosis begins with nuclear delobulation and the disassembly of the nuclear envelope and continues with loss of cellular polarization, chromatin decondensation and plasma membrane rupture. Vital NETosis can occur independently of cell death and involves the secreted expulsion of nuclear chromatin that is accompanied by the release of granule proteins through degranulation.
